A KEGG organism pathway
Organism: Brevibacterium sp. CS2 (Prokaryotes > Bacteria > Actinomycetota > Brevibacterium)
Derived from the reference map by orthology, which does not show that the pathway is active here.

[Reactions]
- Geranylgeranyl diphosphate => Prephytoene diphosphate. 2 Geranylgeranyl diphosphate <=> Diphosphate + Prephytoene diphosphate (R02065, EC 2.5.1.32). Catalysed by 15-cis-phytoene synthase: FDF13_02190.
- Prephytoene diphosphate => 15-cis-Phytoene. Prephytoene diphosphate <=> Diphosphate + 15-cis-Phytoene (R04218, EC 2.5.1.32). Catalysed by 15-cis-phytoene synthase: FDF13_02190.
- Prephytoene diphosphate => 15-cis-Phytoene. Prephytoene diphosphate <=> all-trans-Phytoene + Diphosphate (R07270, EC 2.5.1.32). Catalysed by 15-cis-phytoene synthase: FDF13_02190.

Name of this pathway: Carotenoid biosynthesis - Brevibacterium sp. CS2
KEGG pathway bri00906
Class: Metabolism > Metabolism of terpenoids and polyketides
